L-tyrosine biosynthesis in Rickenella mellea

Class: Amino-acid biosynthesis. Proteins placed by automatic annotation (unreviewed entries).

Sub-pathway: (4-hydroxyphenyl)pyruvate from prephenate (NADP(+) route)
Step 1 of 1: prephenate dehydrogenase (NADP(+)) (EC 1.3.1.13). Genes: BD410DRAFT_769740 (A0A4Y7Q5U0)
  prephenate + NADP(+) = 3-(4-hydroxyphenyl)pyruvate + CO2 + NADPH [RHEA:21640]
